EMBL GEMs Dickeya paradisiaca NCPPB 2511: Arginine and proline metabolism
Organism: Dickeya paradisiaca NCPPB 2511
42 reactions and 41 genes.
The model file names no subsystems; reactions are grouped by the subsystem or pathway that their identifiers have in BiGG, VMH, KEGG or MetaCyc, so a group may be only a fragment of its pathway.

1. Acetylornithine deacetylase, EC 3.5.1.16
   N2-Acetyl-L-ornithine + H2O -> Acetate + Ornithine  (cytosol)
   Genes: WP_012763834.1

2. Ornithine carbamoyltransferase, EC 2.1.3.3
   Carbamoyl phosphate + Ornithine <-> L-Citrulline + H+ + Phosphate  (cytosol)
   Genes: WP_015855221.1

3. Argininosuccinate synthase, EC 6.3.4.5
   L-Aspartate + ATP + L-Citrulline -> AMP + N(omega)-(L-Arginino)succinate + H+ + Diphosphate  (cytosol)
   Genes: WP_012763728.1 or WP_012763837.1

4. Argininosuccinate lyase, EC 4.3.2.1
   N(omega)-(L-Arginino)succinate <-> L-Arginine + Fumarate  (cytosol)
   Genes: WP_012763728.1 or WP_012763837.1 or WP_023638487.1

5. Arginine decarboxylase, EC 4.1.1.19
   L-Arginine + H+ -> Agmatine + CO2  (cytosol)
   Genes: WP_012764180.1

6. Arginine succinyltransferase, EC 2.3.1.109
   L-Arginine + Succinyl-CoA -> CoA + H+ + N2-Succinyl-L-arginine  (cytosol)
   Genes: WP_012764115.1

7. Succinylarginine dihydrolase, EC 3.5.3.23
   2 H+ + 2 H2O + N2-Succinyl-L-arginine -> CO2 + 2 Ammonium + N2-Succinyl-L-ornithine  (cytosol)
   Genes: WP_012764114.1 or WP_012764117.1

8. Succinylornithine transaminase, EC 2.6.1.81
   2-Oxoglutarate + N2-Succinyl-L-ornithine -> L-Glutamate + N2-Succinyl-L-glutamate 5-semialdehyde  (cytosol)
   Genes: WP_012764005.1 or WP_012764114.1 or WP_012764117.1

9. N-acetylglutamate synthase, EC 2.3.1.1
   Acetyl-CoA + L-Glutamate -> N-Acetyl-L-glutamate + CoA + H+  (cytosol)
   Genes: WP_015855600.1 or WP_035050269.1

10. Acetylglutamate kinase, EC 2.7.2.8
   N-Acetyl-L-glutamate + ATP -> N-Acetyl-L-glutamyl 5-phosphate + ADP  (cytosol)
   Genes: WP_012763836.1

11. N-acetyl-g-glutamyl-phosphate reductase, EC 1.2.1.38
   N-Acetyl-L-glutamate 5-semialdehyde + NADP+ + Phosphate <-> N-Acetyl-L-glutamyl 5-phosphate + H+ + NADPH  (cytosol)
   Genes: WP_012763835.1

12. Acetylornithine transaminase, EC 2.6.1.11
   N2-Acetyl-L-ornithine + 2-Oxoglutarate <-> N-Acetyl-L-glutamate 5-semialdehyde + L-Glutamate  (cytosol)
   Genes: WP_012764005.1 or WP_012764114.1

13. N-acetylornithine deacetylase
   N-Acetyl-L-glutamate 5-semialdehyde + H2O -> Acetate + L-Glutamate 5-semialdehyde  (cytosol)
   Genes: WP_012763834.1

14. L-glutamate 5-semialdehyde dehydratase (spontaneous)
   L-Glutamate 5-semialdehyde -> 1-Pyrroline-5-carboxylate + H+ + H2O  (cytosol)
   Genes: none (spontaneous)

15. 1-pyrroline-5-carboxylate dehydrogenase, EC 1.5.1.12
   1-Pyrroline-5-carboxylate + 2 H2O + NAD+ -> L-Glutamate + H+ + NADH  (cytosol)
   Genes: WP_015855412.1

16. Glutamate 5-kinase, EC 2.7.2.11
   ATP + L-Glutamate -> ADP + L-Glutamate 5-phosphate  (cytosol)

17. Glutamate-5-semialdehyde dehydrogenase, EC 1.2.1.41
   L-Glutamate 5-phosphate + H+ + NADPH -> L-Glutamate 5-semialdehyde + NADP+ + Phosphate  (cytosol)
   Genes: WP_012764561.1

18. 2-keto-4-methylthiobutyrate transamination, EC 2.6.1.5, 2.6.1.57
   L-Glutamate + 2-keto-4-methylthiobutyrate -> 2-Oxoglutarate + L-Methionine  (cytosol)
   Genes: WP_012763787.1 or WP_012764365.1

19. 4-aminobutyrate transaminase, EC 2.6.1.19
   4-Aminobutanoate + 2-Oxoglutarate -> L-Glutamate + Succinic semialdehyde  (cytosol)
   Genes: WP_012763676.1 or WP_012765397.1

20. Succinate-semialdehyde dehydrogenase (NAD), EC 1.2.1.24
   H2O + NAD+ + Succinic semialdehyde -> 2 H+ + NADH + Succinate  (cytosol)
   Genes: WP_012765398.1

21. Succinate-semialdehyde dehydrogenase (NADP), EC 1.2.1.79
   H2O + NADP+ + Succinic semialdehyde -> 2 H+ + NADPH + Succinate  (cytosol)
   Genes: WP_012765398.1

22. Ornithine transaminase, EC 2.6.1.13
   2-Oxoglutarate + Ornithine -> L-Glutamate + L-Glutamate 5-semialdehyde  (cytosol)
   Genes: WP_012764923.1

23. Putrescine Transaminase, EC 2.6.1.82
   2-Oxoglutarate + Putrescine -> 4-Aminobutanal + L-Glutamate  (cytosol)
   Genes: WP_012764923.1

24. Aminobutyraldehyde dehydrogenase, EC 1.2.1.3
   4-Aminobutanal + H2O + NAD+ -> 4-Aminobutanoate + 2 H+ + NADH  (cytosol)
   Genes: WP_012764922.1

25. Pyrroline-5-carboxylate reductase, EC 1.5.1.2
   1-Pyrroline-5-carboxylate + 2 H+ + NADPH -> NADP+ + L-Proline  (cytosol)
   Genes: WP_012764404.1 or WP_012765445.1

26. Proline dehydrogenase, EC 1.5.99.8
   FAD + L-Proline -> 1-Pyrroline-5-carboxylate + FADH2 + H+  (cytosol)
   Genes: WP_015855412.1

27. Succinylglutamic semialdehyde dehydrogenase, EC 1.2.1.71
   H2O + NAD+ + N2-Succinyl-L-glutamate 5-semialdehyde -> 2 H+ + NADH + N2-Succinyl-L-glutamate  (cytosol)

28. Succinylglutamate desuccinylase, EC 3.5.1.96
   H2O + N2-Succinyl-L-glutamate -> L-Glutamate + Succinate  (cytosol)
   Genes: WP_012764118.1

29. Ornithine cyclodeaminase, EC 4.3.1.12
   Ornithine -> Ammonium + L-Proline  (cytosol)
   Genes: WP_012765287.1

30. Ornithine Decarboxylase, EC 4.1.1.17
   H+ + Ornithine -> CO2 + Putrescine  (cytosol)
   Genes: WP_015854708.1

31. Spermidine synthase, EC 2.5.1.16
   S-Adenosylmethioninamine + Putrescine -> 5-Methylthioadenosine + H+ + Spermidine  (cytosol)
   Genes: WP_015854518.1

32. Methylthioadenosine nucleosidase, EC 3.2.2.9
   5-Methylthioadenosine + H2O -> 5-Methylthio-D-ribose + Adenine  (cytosol)
   Genes: WP_015854489.1

33. 5-methylthioribose kinase, EC 2.7.1.100
   5-Methylthio-D-ribose + ATP -> ADP + H+ + 5-Methylthio-5-deoxy-D-ribose 1-phosphate  (cytosol)
   Genes: WP_012764547.1

34. 5-methylthioribose-1-phosphate isomerase, EC 5.3.1.23
   5-Methylthio-5-deoxy-D-ribose 1-phosphate <-> 5-Methylthio-5-deoxy-D-ribulose 1-phosphate  (cytosol)
   Genes: WP_012764546.1

35. 5-Methylthio-5-deoxy-D-ribulose 1-phosphate dehydratase, EC 4.2.1.109
   5-Methylthio-5-deoxy-D-ribulose 1-phosphate -> H2O + 2,3-diketo-5-methylthio-1-phosphopentane  (cytosol)
   Genes: WP_012764543.1

36. 2,3-diketo-5-methylthio-1-phosphopentane degradation reaction
   H2O + O2 + 2,3-diketo-5-methylthio-1-phosphopentane -> Formate + 2 H+ + Phosphate + 2-keto-4-methylthiobutyrate  (cytosol)

37. Glutathionylspermidine synthetase, EC 6.3.1.8, 6.3.1.9
   ATP + Reduced glutathione + Spermidine -> ADP + Glutathionylspermidine + H+ + Phosphate  (cytosol)
   Genes: WP_015855276.1

38. Glutathionylspermidine amidase, EC 3.5.1.-, 3.5.1.78
   Glutathionylspermidine + H2O -> Reduced glutathione + Spermidine  (cytosol)
   Genes: WP_015855276.1

39. Adenosylmethionine decarboxylase, EC 4.1.1.50
   S-Adenosyl-L-methionine + H+ -> S-Adenosylmethioninamine + CO2  (cytosol)
   Genes: WP_015854519.1

40. Aminopeptidase (pro-gly)
   H2O + L-Prolinylglycine -> Glycine + L-Proline  (cytosol)
   Genes: WP_012764553.1 or WP_015854426.1 or WP_015855212.1 or WP_023638256.1

41. Arginine decarboxylase, EC 4.1.1.19
   L-Arginine + H+ -> Agmatine + CO2  (periplasm)
   Genes: WP_012764180.1

42. Carbamoyl-phosphate synthase (glutamine-hydrolysing), EC 6.3.5.5
   2 ATP + L-Glutamine + H2O + Bicarbonate -> 2 ADP + Carbamoyl phosphate + L-Glutamate + 2 H+ + Phosphate  (cytosol)
   Genes: WP_012764222.1 or WP_012764223.1 or (WP_012764222.1 and WP_012764223.1)